Organism: Megamonas hypermegale NCTC10570, genome GCF_900187035.1 (Negativicutes); 6 of 11 orthologous groups of one pathway present.

- GntF, Gluconate kinase (COG1070; EC 2.7.1.12): CKV65_RS00545 (WP_027889953.1, 533 aa), CKV65_RS04480 (WP_027890764.1, 491 aa), CKV65_RS09870 (WP_231922674.1, 512 aa), CKV65_RS10375 (WP_027890310.1, 507 aa)
- Gad, Gluconate dehydratase (COG4948; EC 4.2.1.39): CKV65_RS02710 (WP_027890863.1, 366 aa)
- CutA, Glyceraldehyde dehydrogenase large chain (COG1529; EC 1.2.99.8): CKV65_RS02010 (WP_027889236.1, 758 aa)
- CutB, Glyceraldehyde dehydrogenase medium chain (COG1319; EC 1.2.99.8): CKV65_RS02000 (WP_027889234.1, 264 aa)
- CutC, Glyceraldehyde dehydrogenase small chain (COG2080; EC 1.2.99.8): CKV65_RS02005 (WP_027889235.1, 155 aa)
- GarK, Glycerate 2-kinase (COG1929; EC 2.7.1.165): CKV65_RS01545 (WP_027890609.1, 373 aa)
Not found in this genome: Gdh (COG1063), Gld (COG2303), Gnl (COG3386), GntK (COG3265), GckA (COG2379)

Pathway or system: Non-phosphorylated Entner-Doudoroff pathway.
